A KEGG organism pathway
Organism: Pectobacterium actinidiae (Prokaryotes > Bacteria > Enterobacteria > Pectobacterium)
The steps and any description are KEGG's general ones. This genome's genes are matched to them by orthology.

[Reactions]
* 5-Oxopentanoate <=> Glutarate. 5-Oxopentanoate + NAD+ + H2O <=> Glutarate + NADH + H+ (R02401, EC 1.2.1.20). Catalysed by succinate-semialdehyde dehydrogenase / glutarate-semialdehyde dehydrogenase: M9782_03675, M9782_13555.
* Crotonoyl-CoA => (S)-3-Hydroxybutanoyl-CoA. (S)-3-Hydroxybutanoyl-CoA <=> Crotonoyl-CoA + H2O (R03026, EC 4.2.1.17). Catalysed by 3-hydroxyacyl-CoA dehydrogenase / enoyl-CoA hydratase / 3-hydroxybutyryl-CoA epimerase: fadJ (M9782_16720); 3-hydroxyacyl-CoA dehydrogenase / enoyl-CoA hydratase / 3-hydroxybutyryl-CoA epimerase / enoyl-CoA isomerase: fadB (M9782_03240).
* (S)-3-Hydroxybutanoyl-CoA <=> Acetoacetyl-CoA. (S)-3-Hydroxybutanoyl-CoA + NAD+ <=> Acetoacetyl-CoA + NADH + H+ (R01975, EC 1.1.1.35). Catalysed by 3-hydroxyacyl-CoA dehydrogenase / enoyl-CoA hydratase / 3-hydroxybutyryl-CoA epimerase: fadJ; 3-hydroxyacyl-CoA dehydrogenase / enoyl-CoA hydratase / 3-hydroxybutyryl-CoA epimerase / enoyl-CoA isomerase: fadB.
* Acetoacetyl-CoA => Acetyl-CoA. 2 Acetyl-CoA <=> CoA + Acetoacetyl-CoA (R00238, EC 2.3.1.9). Catalysed by acetyl-CoA C-acetyltransferase: M9782_08360.
* L-Lysine <=> D-Lysine (R00460, EC 5.1.1.10). Catalysed by amino-acid racemase: M9782_08420.
* (R)-2-Hydroxyglutarate <=> 2-Oxoglutarate (R13036, EC 1.1.-.-). Catalysed by (R)-2-hydroxyglutarate dehydrogenase: M9782_14830.
* [Dihydrolipoyllysine-residue succinyltransferase] S-glutaryldihydrolipoyllysine => Glutaryl-CoA. Glutaryl-CoA + Enzyme N6-(dihydrolipoyl)lysine <=> CoA + [Dihydrolipoyllysine-residue succinyltransferase] S-glutaryldihydrolipoyllysine (R02571, EC 2.3.1.61). Catalysed by 2-oxoglutarate dehydrogenase E2 component (dihydrolipoamide succinyltransferase): odhB (M9782_08780).
* Enzyme N6-(dihydrolipoyl)lysine => Enzyme N6-(lipoyl)lysine. Enzyme N6-(dihydrolipoyl)lysine + NAD+ <=> Enzyme N6-(lipoyl)lysine + NADH + H+ (R07618, EC 1.8.1.4). Catalysed by dihydrolipoyl dehydrogenase: lpdA (M9782_20185).
* Cadaverine => 5-Aminopentanal. Cadaverine + 2-Oxoglutarate <=> 5-Aminopentanal + L-Glutamate (R12214, EC 2.6.1.82). Catalysed by putrescine aminotransferase: M9782_04730, ygjG (M9782_09605).
* 5-Aminopentanal => 5-Aminopentanoate. 5-Aminopentanal + NAD+ + H2O <=> 5-Aminopentanoate + NADH + H+ (R12215, EC 1.2.1.19). Catalysed by aminobutyraldehyde dehydrogenase: patD (M9782_09600).
* Acetoacetate + Butanoyl-CoA => Acetoacetyl-CoA. Butanoyl-CoA + Acetoacetate <=> Butanoic acid + Acetoacetyl-CoA (R01365, EC 2.8.3.9). Catalysed by acetate CoA/acetoacetate CoA-transferase alpha subunit: atoD (M9782_08370); acetate CoA/acetoacetate CoA-transferase beta subunit: M9782_08365.
* D-Lysine <=> 6-Amino-2-oxohexanoate. D-Lysine + 2-Oxo acid <=> 6-Amino-2-oxohexanoate + D-Amino acid (R02851, EC 2.6.1.21). Catalysed by D-alanine transaminase: M9782_16970.

The pathway described above: Lysine degradation - Pectobacterium actinidiae
KEGG pathway pacb00310
Class: Metabolism > Amino acid metabolism
